One subsystem of AGORA2 Pseudomonas fluorescens F113, a genome-scale metabolic model of Pseudomonas fluorescens F113, version 2.01: 29 reactions and 25 genes.
Reactions are grouped by the subsystem they have in other AGORA2 strains.

- 1,2-Dihydroxy-5-(Methylthio)Pent-1-En-3-One + O2 -> 2-keto-4-methylthiobutyrate + Formate + H+ in the cytoplasm. Acireductone Dixoygenase 1 (Homo Sapiens), encoded by PSF113_RS52090. MetaNetX MNXR81721.
- 2-keto-4-methylthiobutyrate + L-glutamate -> 2-Oxoglutarate + L-methionine in the cytoplasm. 2-keto-4-methylthiobutyrate transamination (EC 2.6.1.5, 2.6.1.57), encoded by PSF113_RS35545. KEGG R07396; MetaNetX MNXR95923.
- 2-Oxoglutarate + L-cysteine <-> L-glutamate + 3-mercaptopyruvate in the cytoplasm. Cysteine Transaminase (EC 2.6.1.1, 2.6.1.3), no gene assigned. KEGG R00896; MetaNetX MNXR96990.
- 3-mercaptopyruvate + Reduced thioredoxin -> Hydrogen sulfide + Pyruvate + Oxidized thioredoxin in the cytoplasm. 3-Mercaptopyruvate Sulfurtransferase (sulfide-forming), no gene assigned.
- O-Acetyl-L-homoserine + Hydrogen sulfide -> Acetate + H+ + L-homocysteine in the cytoplasm. O-acetylhomoserine (thiol)-lyase (EC 2.5.1.49), encoded by 1114970.3.1943.peg. MetaNetX MNXR30666.
- O-Acetyl-L-homoserine + Reduced thioredoxin + thiosulfate(2-) <-> Acetate + H+ + L-homocysteine + Sulfite + Oxidized thioredoxin in the cytoplasm. O-Acetyl-L-homoserine acetate-lyase (EC 2.5.1.49), encoded by PSF113_RS40035. MetaNetX MNXR93985.
- O-Acetyl-L-serine + Reduced thioredoxin + thiosulfate(2-) <-> Acetate + L-cysteine + H+ + Sulfite + Oxidized thioredoxin in the cytoplasm. cysteine synthase (Thiosulfate) (EC 2.5.1.47), encoded by PSF113_RS37750. MetaNetX MNXR82091.
- L-cysteine + H2O -> Hydrogen sulfide + Ammonium + Pyruvate in the cytoplasm. Cysteine Desulfhydrase (EC 4.4.1.1), encoded by PSF113_RS51730. MetaNetX MNXR82085.
- O-Acetyl-L-serine + Hydrogen sulfide -> Acetate + L-cysteine + H+ in the cytoplasm. cysteine synthase (EC 2.5.1.47), encoded by 1114970.3.1267_5.peg or 1114970.3.1491_5.peg or 1114970.3.4513_7.peg. MetaNetX MNXR30965.
- L-cysteine <-> D-Cysteine in the cytoplasm. Cysteine racemase, no gene assigned.
- D-Cysteine + H2O <-> Hydrogen sulfide + Ammonium + Pyruvate in the cytoplasm. D-cysteine desulfhydrase, no gene assigned.
- Hydrogen sulfide + O-Succinyl-L-homoserine -> H+ + L-homocysteine + Succinate in the cytoplasm. O-succinylhomoserine lyase (H2S), irreversible (EC 4.2.99.9), encoded by PSF113_RS40035. MetaNetX MNXR32404.
- S-Adenosyl-L-homocysteine + H2O <-> Adenosine + L-homocysteine in the cytoplasm. Adenosylhomocysteinase (EC 3.3.1.1), encoded by PSF113_RS58325. MetaNetX MNXR578.
- L-homocysteine + L-serine -> L-cystathionine + H2O in the cytoplasm. Cystathionine Beta-Synthase (EC 4.2.1.22), encoded by 1114970.3.1267_5.peg or 1114970.3.1491_5.peg or 1114970.3.4513_7.peg. Rhea 10115; KEGG R01290; MetaNetX MNXR97019.
- L-cystathionine + H2O -> 2-Oxobutanoate + L-cysteine + Ammonium in the cytoplasm. Cystathionine G-Lyase (EC 4.4.1.1), encoded by PSF113_RS51730. Rhea 14008; KEGG R01001; MetaNetX MNXR97012.
- O-Acetyl-L-homoserine + L-cysteine -> Acetate + L-cystathionine + H+ in the cytoplasm. O-Acetyl-L-homoserine succinate-lyase (adding cysteine) (EC 2.5.1.48), encoded by 1114970.3.4287.peg or 1114970.3.5318.peg. MetaNetX MNXR79604.
- L-cysteine + O-Succinyl-L-homoserine <-> L-cystathionine + H+ + Succinate in the cytoplasm. O-succinylhomoserine lyase reversible (EC 4.2.99.9), encoded by PSF113_RS56830. MetaNetX MNXR15065.
- S-Adenosyl-L-methionine + L-homocysteine -> S-Adenosyl-L-homocysteine + H+ + L-methionine in the cytoplasm. homocysteine S-methyltransferase (EC 2.1.1.10), encoded by 1114970.3.5968.peg. MetaNetX MNXR2929.
- 5 Methyltetrahydropteroyltri L glutamate + S-Adenosyl-L-homocysteine + H+ <-> S-Adenosyl-L-methionine + Tetrahydropteroyltri L glutamate in the cytoplasm. Methyltransferase (EC 2.1.1.-), encoded by PSF113_RS54145. MetaNetX MNXR29256.
- ATP + H2O + L-methionine -> S-Adenosyl-L-methionine + phosphate + Diphosphate in the cytoplasm. Methionine Adenosyltransferase (EC 2.5.1.6), encoded by PSF113_RS58265. Rhea 21083; KEGG R00177; MetaNetX MNXR101407.
- L-Methionine Sulfoxide + Reduced thioredoxin <-> H2O + L-methionine + Oxidized thioredoxin in the cytoplasm. L-methionine-S-oxide reductase, reversible (EC 1.8.4.13, 1.8.4.14), encoded by PSF113_RS32825. MetaNetX MNXR83306.
- L-homocysteine + S-Methyl-L-methionine -> H+ + 2 L-methionine in the cytoplasm. Homocysteine Methyltransferase (EC 2.1.1.10), encoded by PSF113_RS60055. MetaNetX MNXR2930.
- 5-Methyltetrahydrofolate + L-homocysteine -> H+ + L-methionine + 5,6,7,8-Tetrahydrofolate in the cytoplasm. Methionine Synthase (EC 2.1.1.13), encoded by 1114970.3.3316.peg. Rhea 11175; KEGG R00946; MetaNetX MNXR101481.
- 5 Methyltetrahydropteroyltri L glutamate + L-homocysteine -> L-methionine + Tetrahydropteroyltri L glutamate in the cytoplasm. 5 methyltetrahydropteroyltriglutamate homocysteine S methyltransferase (EC 2.1.1.14), encoded by 1114970.3.4767_18.peg. MetaNetX MNXR7613.
- Acetyl-CoA + L-homoserine <-> O-Acetyl-L-homoserine + CoA in the cytoplasm. homoserine O-trans-acetylase (EC 2.3.1.31), encoded by 1114970.3.5663.peg. MetaNetX MNXR3046.
- Phosphoadenosine phosphosulfate + Reduced thioredoxin -> 2 H+ + adenosine 3,5-bismonophosphate(4-) + Sulfite + Oxidized thioredoxin in the cytoplasm. RE3009C, encoded by PSF113_RS51015 and PSF113_RS51015. MetaNetX MNXR83571.
- Acetyl-CoA + L-serine -> O-Acetyl-L-serine + CoA in the cytoplasm. Serine acetyltransferase (EC 2.3.1.30), encoded by 1114970.3.1024_1.peg. MetaNetX MNXR4808.
- H2O + O-Succinyl-L-homoserine -> 2-Oxobutanoate + H+ + Ammonium + Succinate in the cytoplasm. O-succinylhomoserine lyase (elimination), encoded by PSF113_RS56830.
- L-serine -> Ammonium + Pyruvate in the cytoplasm. L-Serine Ammonia-Lyase Ec:4.3.1.17, encoded by (PSF113_RS53750 or PSF113_RS58125) and (PSF113_RS53750 or PSF113_RS58125). MetaNetX MNXR84190.

Subsystem: Methionine and cysteine metabolism